# Quorum sensing - Syntrophotalea carbinolica
KEGG pathway pca02024
Organism: Syntrophotalea carbinolica (Prokaryotes > Bacteria > Thermodesulfobacteriota > Syntrophotalea)
Genes are placed on KEGG's reference pathway by orthology. The organism may not use every step.
Class: Cellular Processes > Cellular community - prokaryotes

Interactions and regulation (reference wiring, genes placed by orthology)
- Key: -> activation, -| inhibition, => induced expression, =| repressed expression, --- binding, -+- dissociation, ..> indirect effect, -/- lost interaction, ... state change.
- Pcar_0496 [glrK] -> Pcar_0498 [glrR] (phosphorylation)

Genes
- aroF (Pcar_0614): 3-deoxy-D-arabino-heptulosonate 7-phosphate synthase [K01626; EC 2.5.1.54]
- trpE (Pcar_0730): anthranilate synthase, catalytic subunit [K01657; EC 4.1.3.27]
- trpG (Pcar_0731): anthranilate synthase, glutamine amidotransferase subunit [K01658; EC 4.1.3.27]
- Pcar_1619: acyl-CoA synthetase, AMP-forming [K01897; EC 6.2.1.3]
- Pcar_2648: acyl-CoA synthetase, AMP-forming [K01897; EC 6.2.1.3]
- Pcar_0907: peptide/nickel transport system ATP-binding protein [K02031]
- Pcar_0906: peptide/nickel transport system ATP-binding protein [K02032]
- Pcar_1869: peptide/nickel transport system permease protein [K02033]
- Pcar_1867: peptide/nickel transport system permease protein [K02034]
- Pcar_1870: peptide/nickel transport system substrate-binding protein [K02035]
- secA (Pcar_2323): preprotein translocase, SecA subunit [K03070; EC 7.4.2.8]
- secE (Pcar_0688): preprotein translocase subunit SecE [K03073]
- secG (Pcar_1334): preprotein translocase subunit SecG [K03075]
- secY (Pcar_0721): preprotein translocase subunit SecY [K03076]
- ffh (Pcar_2225): signal recognition particle protein [K03106; EC 3.6.5.4]
- ftsY (Pcar_2354): fused signal recognition particle receptor [K03110]
- yajC (Pcar_1893): preprotein translocase subunit YajC [K03210]
- yidC (Pcar_3143): preprotein translocase subunit YidC [K03217]
- hfq (Pcar_1306): host factor-I protein [K03666]
- Pcar_0496: sensor histidine kinase, HAMP domain-containing [K07711; EC 2.7.13.3]
- Pcar_0498: two-component system, NtrC family, response regulator GlrR [K07715]
- ribD (Pcar_1445): 2,5-diamino-6-(5'-phosphoribosylamino)-4-(3H)-pyrimidinone deaminase and 5-amino-6-(5'-phosphoribosylamino)uracil reductase [K11752; EC 3.5.4.26, 1.1.1.193]
